A KEGG organism pathway
Organism: Shewanella inventionis (Prokaryotes > Bacteria > other Gammaproteobacteria > Shewanella)
The steps and any description are KEGG's general ones. This genome's genes are matched to them by orthology.

## Reactions
Palmitoyl-CoA => Hexadecanoic acid. Palmitoyl-CoA + H2O <=> CoA + Hexadecanoic acid (R01274, EC 3.1.2.2, 3.1.2.20, 3.1.2.-). Catalysed by acyl-CoA thioesterase I: K8B83_15900; acyl-CoA thioesterase II: tesB (K8B83_16900).
Stearoyl-CoA => Oleoyl-CoA. Stearoyl-CoA + 2 Ferrocytochrome b5 + Oxygen + 2 H+ <=> Oleoyl-CoA + 2 Ferricytochrome b5 + 2 H2O (R02222, EC 1.14.19.1). Catalysed by stearoyl-CoA desaturase (Delta-9 desaturase): K8B83_02775.
Palmitoyl-CoA => Palmitoleoyl-CoA. Palmitoyl-CoA + 2 Ferrocytochrome b5 + Oxygen + 2 H+ <=> Palmitoleoyl-CoA + 2 Ferricytochrome b5 + 2 H2O (R12173, EC 1.14.19.1). Catalysed by stearoyl-CoA desaturase (Delta-9 desaturase): K8B83_02775.

Name of this pathway: Biosynthesis of unsaturated fatty acids - Shewanella inventionis
KEGG pathway sinv01040
Class: Metabolism > Lipid metabolism
